Protein modification > phosphorylation > atypical protein kinase (ABC1)
Solanum lycopersicum, MapMan bin assignment (PLAZA 5.0)

Identifier: 18.4.22
Parent bin: Protein modification > phosphorylation

Genes assigned to this bin (18):
ABC1K1 LOC101244978 LOC101245047 LOC101246766 LOC101247741 LOC101248189 LOC101251319 LOC101253462 LOC101254496 LOC101257407 LOC101259529 LOC101260339 LOC101260838 LOC101264593 LOC101267906 Solyc02g084400.4 Solyc04g049380.4 Solyc04g083010.4
